External stimuli response > pathogen > effector-triggered immunity (ETI) network > EDS1-PAD4/SAG101 signalling heterodimers > component EDS1
Malus domestica, MapMan bin assignment (PLAZA 5.0)

Identifier: 26.9.2.4.1
Parent bin: External stimuli response > pathogen > effector-triggered immunity (ETI) network > EDS1-PAD4/SAG101 signalling heterodimers

Genes assigned to this bin (5):
- MD14G1188700
- MD15G1136300
- MD14G1188600
- MD06G1182800
- MD06G1182600
